Oxidative phosphorylation in Tenuibacillus multivorans

Class: Energy metabolism. Proteins placed by automatic annotation (unreviewed entries).

Member: cytochrome-c oxidase (EC 7.1.1.9). Genes: SAMN05216498_1307 (A0A1G9YA10)
  4 Fe(II)-[cytochrome c] + O2 + 8 H(+)(in) = 4 Fe(III)-[cytochrome c] + 2 H2O + 4 H(+)(out) [RHEA:11436]
